Naphthalene degradation - Megasphaera elsdenii
KEGG pathway med00626
Organism: Megasphaera elsdenii (Prokaryotes > Bacteria > other Bacillota > Megasphaera)
The steps and any description are KEGG's general ones. This genome's genes are matched to them by orthology.
Class: Metabolism > Xenobiotics biodegradation and metabolism

[Reactions]
1-Hydroxymethylnaphthalene => 1-Naphthaldehyde. 1-Hydroxymethylnaphthalene + NAD+ <=> 1-Naphthaldehyde + NADH + H+ (R06917, EC 1.1.1.1). Catalysed by alcohol dehydrogenase: MELS_0410.
(2-Naphthyl)methanol => 2-Naphthaldehyde. (2-Naphthyl)methanol + NAD+ <=> 2-Naphthaldehyde + NADH + H+ (R06927, EC 1.1.1.1). Catalysed by alcohol dehydrogenase: MELS_0410.
